Regulon: Sevir.9G326300 targets (part 1 of 2)
Species: Setaria viridis
Database: PlantRegMap
Method: promoter motif matches that lie in conserved elements or pass the FunTFBS conservation filter

Targets with a functional binding site (FunTFBS) (600):
Sevir.2G198400 Sevir.5G130700 Sevir.9G196100 Sevir.3G401800 Sevir.6G028200 Sevir.3G394100 Sevir.1G287100 Sevir.1G369500 Sevir.6G155900 Sevir.7G129500 Sevir.1G252400 Sevir.5G221100 Sevir.8G132700 Sevir.2G386800 Sevir.1G381300 Sevir.5G399700 Sevir.3G155900 Sevir.2G329900 Sevir.3G076000 Sevir.9G506200 Sevir.3G110600 Sevir.5G139700 Sevir.9G116200 Sevir.6G047600 Sevir.8G034000
Sevir.2G012800 Sevir.2G389400 Sevir.4G256000 Sevir.1G376400 Sevir.4G224900 Sevir.5G413400 Sevir.2G257800 Sevir.6G127600 Sevir.6G258100 Sevir.1G287500 Sevir.1G218100 Sevir.6G258800 Sevir.9G089800 Sevir.5G127800 Sevir.7G325500 Sevir.2G260400 Sevir.9G108600 Sevir.3G297600 Sevir.2G139600 Sevir.4G156600 Sevir.9G225300 Sevir.9G177000 Sevir.3G366500 Sevir.4G007000 Sevir.3G374200
Sevir.3G105600 Sevir.4G180500 Sevir.3G055400 Sevir.8G095900 Sevir.2G103300 Sevir.4G213400 Sevir.1G035500 Sevir.1G353900 Sevir.6G075600 Sevir.2G257900 Sevir.1G290200 Sevir.8G090500 Sevir.3G323200 Sevir.4G055000 Sevir.9G086100 Sevir.1G376500 Sevir.8G100700 Sevir.7G339700 Sevir.5G297400 Sevir.7G081600 Sevir.1G288100 Sevir.1G225800 Sevir.6G147600 Sevir.5G361300 Sevir.9G485000
Sevir.3G047200 Sevir.2G377700 Sevir.3G166400 Sevir.8G020700 Sevir.3G116900 Sevir.9G166800 Sevir.4G030100 Sevir.5G475300 Sevir.2G102700 Sevir.3G349000 Sevir.4G038400 Sevir.9G209300 Sevir.6G154600 Sevir.3G406400 Sevir.4G096900 Sevir.5G190500 Sevir.6G238000 Sevir.9G116800 Sevir.9G394400 Sevir.1G002200 Sevir.2G277200 Sevir.2G357700 Sevir.1G187500 Sevir.5G003400 Sevir.7G036700
Sevir.1G370800 Sevir.7G111600 Sevir.6G234600 Sevir.7G112200 Sevir.2G192200 Sevir.9G036600 Sevir.3G399400 Sevir.1G020900 Sevir.8G172100 Sevir.4G019100 Sevir.1G185800 Sevir.3G365600 Sevir.3G291200 Sevir.2G389500 Sevir.8G073700 Sevir.5G058300 Sevir.5G427200 Sevir.1G116900 Sevir.9G214800 Sevir.4G284900 Sevir.3G282000 Sevir.5G114000 Sevir.1G353200 Sevir.2G382200 Sevir.6G185500
Sevir.9G213900 Sevir.J003900 Sevir.3G080400 Sevir.9G006300 Sevir.4G156700 Sevir.7G235100 Sevir.9G359800 Sevir.5G133800 Sevir.4G304200 Sevir.9G323300 Sevir.6G156100 Sevir.9G317600 Sevir.7G320900 Sevir.2G104800 Sevir.9G128600 Sevir.6G168100 Sevir.5G360800 Sevir.4G026600 Sevir.3G303600 Sevir.7G239800 Sevir.1G279700 Sevir.4G114800 Sevir.2G061400 Sevir.7G182700 Sevir.9G407000
Sevir.2G373100 Sevir.6G237400 Sevir.5G451200 Sevir.9G548100 Sevir.1G113200 Sevir.2G455200 Sevir.5G378400 Sevir.3G004700 Sevir.1G384000 Sevir.2G362500 Sevir.9G039900 Sevir.2G171100 Sevir.2G274800 Sevir.8G131400 Sevir.9G410800 Sevir.8G022900 Sevir.9G461400 Sevir.1G377400 Sevir.6G152300 Sevir.5G190800 Sevir.3G392200 Sevir.2G058800 Sevir.1G322200 Sevir.5G197600 Sevir.8G139400
Sevir.5G313100 Sevir.2G037900 Sevir.1G385300 Sevir.3G395200 Sevir.9G030600 Sevir.5G266500 Sevir.3G073300 Sevir.9G359400 Sevir.2G323800 Sevir.3G418800 Sevir.6G074000 Sevir.2G401000 Sevir.7G293700 Sevir.1G384100 Sevir.5G215700 Sevir.6G258900 Sevir.6G232100 Sevir.1G006900 Sevir.3G101000 Sevir.2G101700 Sevir.3G384500 Sevir.9G521300 Sevir.1G380700 Sevir.6G206100 Sevir.7G244800
Sevir.5G256700 Sevir.2G384100 Sevir.9G519900 Sevir.3G088100 Sevir.7G002300 Sevir.9G286500 Sevir.3G361400 Sevir.8G055200 Sevir.9G290200 Sevir.9G226200 Sevir.9G421800 Sevir.6G113300 Sevir.4G297200 Sevir.7G246100 Sevir.5G352700 Sevir.9G236400 Sevir.2G067800 Sevir.4G147200 Sevir.5G078500 Sevir.9G378400 Sevir.8G011000 Sevir.2G034800 Sevir.9G416900 Sevir.2G063000 Sevir.1G241500
Sevir.4G229000 Sevir.9G545100 Sevir.1G380600 Sevir.7G316800 Sevir.2G209600 Sevir.2G404600 Sevir.6G229300 Sevir.2G302100 Sevir.9G362900 Sevir.3G001500 Sevir.3G148500 Sevir.2G412600 Sevir.7G152000 Sevir.2G042000 Sevir.8G118300 Sevir.5G081100 Sevir.1G204000 Sevir.4G215800 Sevir.1G249700 Sevir.1G355300 Sevir.2G385800 Sevir.1G228800 Sevir.2G293900 Sevir.9G124800 Sevir.9G143600
Sevir.1G228000 Sevir.5G214400 Sevir.9G410900 Sevir.9G159700 Sevir.9G176900 Sevir.9G407700 Sevir.3G136900 Sevir.2G216600 Sevir.8G055100 Sevir.9G406500 Sevir.9G176800 Sevir.5G378500 Sevir.8G094700 Sevir.2G073700 Sevir.9G578300 Sevir.2G201700 Sevir.7G261700 Sevir.1G035400 Sevir.9G460400 Sevir.7G152900 Sevir.8G035300 Sevir.4G172600 Sevir.5G078300 Sevir.4G230300 Sevir.6G032600
Sevir.1G000300 Sevir.3G144300 Sevir.1G009700 Sevir.7G264800 Sevir.9G147600 Sevir.6G033400 Sevir.3G082600 Sevir.5G350500 Sevir.7G066500 Sevir.2G426200 Sevir.4G236100 Sevir.4G072100 Sevir.2G091100 Sevir.3G390200 Sevir.4G025300 Sevir.6G228000 Sevir.2G011900 Sevir.4G058300 Sevir.2G009200 Sevir.4G108700 Sevir.4G272400 Sevir.3G400200 Sevir.9G576200 Sevir.2G118700 Sevir.3G043600
Sevir.6G081800 Sevir.2G063300 Sevir.2G237100 Sevir.1G276700 Sevir.9G494000 Sevir.1G116800 Sevir.3G342300 Sevir.5G144800 Sevir.5G255300 Sevir.9G365300 Sevir.6G121000 Sevir.6G226100 Sevir.3G414600 Sevir.7G102000 Sevir.6G113900 Sevir.9G019700 Sevir.5G313000 Sevir.4G105900 Sevir.8G188100 Sevir.5G333000 Sevir.9G179700 Sevir.9G140600 Sevir.9G572200 Sevir.7G163500 Sevir.5G316500
Sevir.9G220700 Sevir.9G246600 Sevir.7G199300 Sevir.4G048600 Sevir.4G019000 Sevir.2G302200 Sevir.5G084300 Sevir.1G284600 Sevir.1G180600 Sevir.7G330000 Sevir.2G255200 Sevir.5G264600 Sevir.2G067900 Sevir.9G088600 Sevir.1G362700 Sevir.7G183500 Sevir.8G150000 Sevir.3G339100 Sevir.6G153100 Sevir.4G220500 Sevir.7G086600 Sevir.9G496900 Sevir.2G425800 Sevir.5G435000 Sevir.9G500200
Sevir.4G053300 Sevir.9G387800 Sevir.1G022800 Sevir.5G339200 Sevir.8G194200 Sevir.5G376700 Sevir.5G056800 Sevir.9G506100 Sevir.2G023000 Sevir.3G113900 Sevir.7G114000 Sevir.9G209500 Sevir.2G054300 Sevir.2G373700 Sevir.5G066800 Sevir.9G467700 Sevir.5G035400 Sevir.5G343100 Sevir.1G133300 Sevir.8G139100 Sevir.6G049600 Sevir.3G239900 Sevir.9G045900 Sevir.9G238200 Sevir.9G500900
Sevir.3G199900 Sevir.2G028300 Sevir.2G409300 Sevir.3G087400 Sevir.7G012400 Sevir.5G023700 Sevir.2G105700 Sevir.8G140100 Sevir.5G148000 Sevir.1G300200 Sevir.7G085800 Sevir.3G036800 Sevir.3G405600 Sevir.4G265000 Sevir.8G261000 Sevir.8G087500 Sevir.4G246000 Sevir.5G028200 Sevir.7G301900 Sevir.3G263600 Sevir.1G383500 Sevir.5G191100 Sevir.8G169100 Sevir.4G233000 Sevir.9G151600
Sevir.2G132700 Sevir.9G295300 Sevir.4G121900 Sevir.8G093600 Sevir.2G090100 Sevir.8G177600 Sevir.9G025700 Sevir.6G220300 Sevir.7G257300 Sevir.4G105600 Sevir.9G392900 Sevir.9G439200 Sevir.5G309000 Sevir.1G311200 Sevir.9G544100 Sevir.9G089500 Sevir.5G063100 Sevir.2G238000 Sevir.5G468600 Sevir.2G040300 Sevir.7G339800 Sevir.9G134400 Sevir.7G119500 Sevir.9G214000 Sevir.3G059900
Sevir.9G467600 Sevir.4G217900 Sevir.5G228900 Sevir.1G375900 Sevir.2G082200 Sevir.7G007700 Sevir.5G399300 Sevir.3G284100 Sevir.9G355900 Sevir.5G317700 Sevir.9G249700 Sevir.4G116900 Sevir.9G545000 Sevir.3G348900 Sevir.7G321600 Sevir.2G239000 Sevir.2G427700 Sevir.6G214800 Sevir.3G325500 Sevir.9G099700 Sevir.5G260400 Sevir.3G231500 Sevir.1G359200 Sevir.3G200400 Sevir.4G250500
Sevir.1G182600 Sevir.7G266700 Sevir.5G061300 Sevir.7G211600 Sevir.5G067000 Sevir.1G269500 Sevir.9G338400 Sevir.9G109500 Sevir.4G247200 Sevir.2G037600 Sevir.2G457600 Sevir.4G085600 Sevir.9G436300 Sevir.1G313800 Sevir.9G226900 Sevir.5G088500 Sevir.4G251200 Sevir.9G129000 Sevir.4G003100 Sevir.8G201900 Sevir.1G311100 Sevir.5G094100 Sevir.8G238300 Sevir.1G093700 Sevir.5G120100
Sevir.2G455300 Sevir.9G574400 Sevir.9G468800 Sevir.7G321100 Sevir.9G127500 Sevir.2G407800 Sevir.9G164200 Sevir.2G020900 Sevir.9G530500 Sevir.9G055500 Sevir.9G089700 Sevir.3G421500 Sevir.7G157000 Sevir.8G050600 Sevir.9G091800 Sevir.9G052100 Sevir.1G004300 Sevir.5G143400 Sevir.5G185800 Sevir.2G069400 Sevir.1G355200 Sevir.8G183900 Sevir.7G260700 Sevir.6G257400 Sevir.7G244400
Sevir.9G485100 Sevir.5G220400 Sevir.3G244300 Sevir.9G184200 Sevir.6G044400 Sevir.5G303500 Sevir.7G043400 Sevir.1G028100 Sevir.7G038100 Sevir.9G453800 Sevir.3G027500 Sevir.6G237900 Sevir.9G572700 Sevir.1G211700 Sevir.9G429700 Sevir.1G209600 Sevir.2G137400 Sevir.3G388200 Sevir.1G072900 Sevir.3G189700 Sevir.9G259500 Sevir.8G063700 Sevir.2G164800 Sevir.3G361300 Sevir.8G205100
Sevir.9G143500 Sevir.6G032500 Sevir.7G155800 Sevir.7G151900 Sevir.9G325400 Sevir.2G085200 Sevir.1G252000 Sevir.9G193700 Sevir.3G257100 Sevir.8G175300 Sevir.1G016000 Sevir.1G111200 Sevir.2G434000 Sevir.5G339100 Sevir.1G097000 Sevir.8G025700 Sevir.9G463700 Sevir.1G105700 Sevir.5G164400 Sevir.1G187100 Sevir.6G186200 Sevir.6G107500 Sevir.5G176600 Sevir.9G388700 Sevir.3G398100
Sevir.1G105200 Sevir.5G116000 Sevir.4G193100 Sevir.5G216500 Sevir.1G273900 Sevir.7G312600 Sevir.6G244200 Sevir.1G362800 Sevir.3G037300 Sevir.5G363800 Sevir.1G073000 Sevir.5G091500 Sevir.5G215800 Sevir.5G011900 Sevir.1G329700 Sevir.3G124500 Sevir.9G482600 Sevir.2G198500 Sevir.2G062300 Sevir.9G400700 Sevir.1G317200 Sevir.6G237700 Sevir.9G339700 Sevir.3G196300 Sevir.1G310500
Sevir.1G263000 Sevir.3G110700 Sevir.1G370000 Sevir.5G287600 Sevir.1G310000 Sevir.3G226000 Sevir.8G180900 Sevir.5G359800 Sevir.2G108200 Sevir.2G425900 Sevir.2G017900 Sevir.1G017300 Sevir.9G304200 Sevir.3G045400 Sevir.8G223600 Sevir.2G437600 Sevir.1G370700 Sevir.8G065500 Sevir.2G260300 Sevir.7G141200 Sevir.3G170100 Sevir.4G049300 Sevir.9G208000 Sevir.1G377500 Sevir.8G259300

Targets with a motif in a conserved element (1513):
Sevir.9G449000, Sevir.7G231300, Sevir.4G165500, Sevir.7G234000, Sevir.1G136400, Sevir.2G408000, Sevir.3G421000, Sevir.9G356400, Sevir.5G049700, Sevir.1G372000, Sevir.6G035300, Sevir.6G035200, Sevir.5G370500, Sevir.9G571000, Sevir.5G450300, Sevir.9G188100, Sevir.9G152400, Sevir.3G032400, Sevir.5G418500, Sevir.4G221600, Sevir.2G195100, Sevir.9G205900, Sevir.1G083900, Sevir.2G294600, Sevir.5G017500,
Sevir.5G266900, Sevir.9G418600, Sevir.6G185300, Sevir.8G156500, Sevir.9G534200, Sevir.5G365600, Sevir.2G135400, Sevir.2G006700, Sevir.3G355000, Sevir.1G009100, Sevir.2G442100, Sevir.1G105000, Sevir.9G090300, Sevir.5G026400, Sevir.3G363200, Sevir.1G046900, Sevir.5G345700, Sevir.4G002500, Sevir.7G245600, Sevir.7G283800, Sevir.2G398000, Sevir.5G373300, Sevir.3G290000, Sevir.2G011800, Sevir.9G420800,
Sevir.9G579400, Sevir.3G072700, Sevir.4G040700, Sevir.3G374400, Sevir.5G331100, Sevir.9G202400, Sevir.7G125500, Sevir.5G394000, Sevir.1G300000, Sevir.4G018000, Sevir.1G376800, Sevir.1G156200, Sevir.9G104000, Sevir.1G323700, Sevir.9G103200, Sevir.9G185300, Sevir.3G240700, Sevir.9G444500, Sevir.3G322300, Sevir.3G077900, Sevir.1G261700, Sevir.8G001700, Sevir.1G364100, Sevir.9G006900, Sevir.2G107000,
Sevir.6G060500, Sevir.3G402500, Sevir.9G201600, Sevir.1G101500, Sevir.5G304800, Sevir.5G275000, Sevir.9G550900, Sevir.7G250200, Sevir.9G254700, Sevir.5G229300, Sevir.2G247600, Sevir.8G107800, Sevir.2G393000, Sevir.2G400000, Sevir.4G201500, Sevir.9G531200, Sevir.2G100000, Sevir.1G357600, Sevir.9G334700, Sevir.9G547600, Sevir.9G493600, Sevir.5G113000, Sevir.2G194600, Sevir.6G255100, Sevir.1G078100,
Sevir.3G368300, Sevir.5G353200, Sevir.9G439100, Sevir.5G186300, Sevir.9G334900, Sevir.7G106900, Sevir.4G094000, Sevir.1G080500, Sevir.5G062200, Sevir.9G493900, Sevir.3G211800, Sevir.1G320400, Sevir.5G346300, Sevir.8G085600, Sevir.2G134400, Sevir.5G373200, Sevir.6G010100, Sevir.5G247500, Sevir.3G371100, Sevir.6G162800, Sevir.9G553900, Sevir.1G117200, Sevir.7G015500, Sevir.4G254900, Sevir.6G060400,
Sevir.8G237600, Sevir.7G159300, Sevir.3G283500, Sevir.9G057500, Sevir.2G032100, Sevir.3G186400, Sevir.2G162500, Sevir.7G314500, Sevir.6G060700, Sevir.2G148300, Sevir.1G370900, Sevir.3G005300, Sevir.6G002300, Sevir.3G003100, Sevir.5G052100, Sevir.3G174400, Sevir.2G251200, Sevir.3G230800, Sevir.9G310700, Sevir.3G104500, Sevir.9G321200, Sevir.5G356800, Sevir.9G435100, Sevir.1G206100, Sevir.7G077000,
Sevir.1G038800, Sevir.5G095700, Sevir.1G090500, Sevir.1G100000, Sevir.7G286000, Sevir.4G068700, Sevir.9G296900, Sevir.9G347500, Sevir.5G411400, Sevir.2G441900, Sevir.5G246500, Sevir.2G288800, Sevir.9G511100, Sevir.1G199600, Sevir.9G409800, Sevir.1G201900, Sevir.7G134300, Sevir.3G063200, Sevir.5G271400, Sevir.2G243200, Sevir.1G333600, Sevir.6G177100, Sevir.5G095300, Sevir.3G170200, Sevir.1G030900,
Sevir.9G394300, Sevir.7G094600, Sevir.9G040700, Sevir.3G049900, Sevir.9G419200, Sevir.8G180200, Sevir.9G042300, Sevir.1G316800, Sevir.8G045300, Sevir.1G217800, Sevir.1G059600, Sevir.1G381200, Sevir.9G087100, Sevir.7G283900, Sevir.2G327200, Sevir.2G395600, Sevir.3G167900, Sevir.9G407800, Sevir.9G045500, Sevir.9G361800, Sevir.1G232800, Sevir.7G112700, Sevir.8G083100, Sevir.9G040100, Sevir.3G019600,
Sevir.7G332700, Sevir.1G365900, Sevir.9G419500, Sevir.2G270900, Sevir.5G368100, Sevir.1G100700, Sevir.3G105400, Sevir.2G167000, Sevir.2G240600, Sevir.1G349800, Sevir.3G081500, Sevir.1G379200, Sevir.3G419800, Sevir.8G175400, Sevir.9G007600, Sevir.3G400100, Sevir.8G127400, Sevir.2G253100, Sevir.5G270900, Sevir.7G256400, Sevir.3G011200, Sevir.6G191200, Sevir.2G314500, Sevir.2G429700, Sevir.1G144400,
Sevir.6G024700, Sevir.9G015300, Sevir.9G239500, Sevir.5G114500, Sevir.1G078600, Sevir.9G517400, Sevir.9G057200, Sevir.2G050200, Sevir.9G398000, Sevir.1G342300, Sevir.5G216100, Sevir.9G400400, Sevir.5G354500, Sevir.3G193800, Sevir.1G338500, Sevir.1G026100, Sevir.8G007100, Sevir.4G050800, Sevir.5G137400, Sevir.2G418000, Sevir.5G323900, Sevir.5G246400, Sevir.4G040400, Sevir.3G264200, Sevir.2G147200,
Sevir.1G290300, Sevir.5G455400, Sevir.6G081400, Sevir.6G143400, Sevir.3G209800, Sevir.5G187500, Sevir.9G004000, Sevir.2G305800, Sevir.6G162200, Sevir.8G054600, Sevir.1G298900, Sevir.7G215600, Sevir.5G433000, Sevir.9G054000, Sevir.7G094000, Sevir.9G202300, Sevir.9G115100, Sevir.2G264000, Sevir.7G233000, Sevir.4G055800, Sevir.2G394800, Sevir.5G064000, Sevir.2G377300, Sevir.1G358700, Sevir.5G070100,
Sevir.9G470600, Sevir.1G058000, Sevir.9G385500, Sevir.4G109000, Sevir.3G157800, Sevir.4G013700, Sevir.4G052500, Sevir.5G111000, Sevir.9G470500, Sevir.6G139000, Sevir.1G261500, Sevir.4G237100, Sevir.9G471400, Sevir.5G349000, Sevir.7G245700, Sevir.3G215400, Sevir.9G406800, Sevir.5G119400, Sevir.4G275000, Sevir.6G232800, Sevir.3G297400, Sevir.1G379300, Sevir.5G386400, Sevir.8G051300, Sevir.9G416600,
Sevir.4G106400, Sevir.5G189000, Sevir.3G269600, Sevir.9G089300, Sevir.2G115700, Sevir.2G375400, Sevir.9G460300, Sevir.7G051800, Sevir.1G320200, Sevir.3G146700, Sevir.6G011700, Sevir.5G401100, Sevir.2G329400, Sevir.2G451300, Sevir.5G262500, Sevir.3G261300, Sevir.4G118000, Sevir.4G091700, Sevir.9G216200, Sevir.7G294100, Sevir.9G564800, Sevir.7G126000, Sevir.4G281600, Sevir.9G098400, Sevir.4G155300,
Sevir.5G319500, Sevir.9G341300, Sevir.5G094800, Sevir.9G240500, Sevir.7G033500, Sevir.2G447400, Sevir.5G139800, Sevir.1G084100, Sevir.5G472800, Sevir.1G321500, Sevir.4G273100, Sevir.5G026800, Sevir.1G272200, Sevir.2G032200, Sevir.2G097500, Sevir.9G342900, Sevir.5G304300, Sevir.1G099400, Sevir.9G342200, Sevir.1G195200, Sevir.9G028300, Sevir.9G454800, Sevir.3G192200, Sevir.1G356800, Sevir.1G175900,
Sevir.8G033900, Sevir.3G319300, Sevir.3G163900, Sevir.5G005500, Sevir.7G152400, Sevir.8G192300, Sevir.5G276300, Sevir.5G340300, Sevir.5G324400, Sevir.6G231100, Sevir.1G103500, Sevir.2G189000, Sevir.1G095000, Sevir.2G433700, Sevir.2G347100, Sevir.2G008000, Sevir.7G333000, Sevir.5G219400, Sevir.1G078200, Sevir.2G430100, Sevir.2G246000, Sevir.9G123000, Sevir.1G072600, Sevir.8G107200, Sevir.1G282000,
Sevir.7G241000, Sevir.4G235800, Sevir.9G583600, Sevir.5G070000, Sevir.1G137000, Sevir.9G551000, Sevir.1G068600, Sevir.1G054400, Sevir.1G002000, Sevir.1G275700, Sevir.5G130400, Sevir.4G094100, Sevir.8G026000, Sevir.9G027500, Sevir.4G155400, Sevir.2G428400, Sevir.2G318700, Sevir.5G279800, Sevir.8G143000, Sevir.7G070500, Sevir.5G279400, Sevir.3G107900, Sevir.8G227200, Sevir.5G195500, Sevir.7G142300,
Sevir.3G093000, Sevir.9G139500, Sevir.9G198300, Sevir.9G008000, Sevir.9G469600, Sevir.5G122800, Sevir.9G182500, Sevir.4G198400, Sevir.4G068300, Sevir.5G045700, Sevir.2G265400, Sevir.3G359300, Sevir.9G108700, Sevir.5G164800, Sevir.5G088100, Sevir.5G413700, Sevir.4G270500, Sevir.3G418000, Sevir.2G264100, Sevir.9G328100, Sevir.J001400, Sevir.2G057800, Sevir.1G119800, Sevir.5G331500, Sevir.9G019000,
Sevir.9G428100, Sevir.4G164300, Sevir.9G074900, Sevir.5G202700, Sevir.4G057200, Sevir.7G242500, Sevir.6G002400, Sevir.9G544700, Sevir.2G372100, Sevir.4G234700, Sevir.3G181600, Sevir.2G223200, Sevir.9G028900, Sevir.7G030000, Sevir.5G056500, Sevir.3G152700, Sevir.9G463800, Sevir.7G334400, Sevir.5G236100, Sevir.7G218100, Sevir.7G045000, Sevir.7G119800, Sevir.1G002100, Sevir.2G333200, Sevir.2G075900,
Sevir.6G112000, Sevir.6G026300, Sevir.2G295100, Sevir.8G024200, Sevir.9G092100, Sevir.9G263100, Sevir.1G320600, Sevir.9G242500, Sevir.5G445700, Sevir.2G266300, Sevir.5G056400, Sevir.2G073000, Sevir.7G157900, Sevir.3G071900, Sevir.1G276800, Sevir.9G453500, Sevir.4G124300, Sevir.3G164000, Sevir.9G380700, Sevir.4G056000, Sevir.7G319500, Sevir.9G035500, Sevir.9G199300, Sevir.5G374500, Sevir.9G009300
